Atrazine degradation in Coprinopsis cinerea (strain Okayama-7 / 130 / ATCC MYA-4618 / FGSC 9003)
Subsystem of Path2Models BMID000000141739, a genome-scale metabolic model of Coprinopsis cinerea (strain Okayama-7 / 130 / ATCC MYA-4618 / FGSC 9003). It holds 1 reaction and 1 gene.
The model assigns no subsystems; reactions are grouped by the KEGG pathway of their KEGG reaction, so a group may be only a fragment of its pathway. Arrows are two-way because the pipeline did not curate directions.

1. Urea amidohydrolase, EC 3.5.1.5
   2 H(+) + urea + H2O <-> CO(2) + 2 NH4(+)  (intracellular)
   Genes: CC1G_10059